Organism: Calotropis gigantea
Source: CgiganteaCyc enzyme list, placed on PMN pathways by enzyme name (computationally predicted pathway/genome database)

Reaction steps:
1. nicotinamide + H2O => ammonium + nicotinate (EC 3.5.1.19)
   enzyme: nicotinamidase, encoded by CAL_G012390, CAL_G008873, CAL_G011394, CAL_G005056, CAL_G012436, CAL_G008209
   follows step 5
2. nicotinate + 5-phospho-α-D-ribose 1-diphosphate + ATP + H2O => β-nicotinate D-ribonucleotide + diphosphate + ADP + phosphate (EC 6.3.4.21)
   enzyme: nicotinate phosphoribosyltransferase, encoded by CAL_G001413
3. β-nicotinate D-ribonucleotide + ATP + H+ => nicotinate adenine dinucleotide + diphosphate (EC 2.7.7.18)
   enzyme: nicotinate-mononucleotide adenylyltransferase, encoded by CAL_G008483
4. ATP + nicotinate adenine dinucleotide + L-glutamine + H2O => H+ + L-glutamate + AMP + diphosphate + NAD+ (EC 6.3.5.1)
   enzyme: NAD+ synthetase, glutamine dependent, encoded by CAL_G005356
5. a [histone]-N6-acetyl-L-lysine + NAD+ + H2O => a [histone]-L-lysine + 2''-O-acetyl-ADP-ribose + nicotinamide (EC 2.3.1.286)
   no enzyme is linked to this step in the database

Genes (9): CAL_G012390, CAL_G008873, CAL_G011394, CAL_G005056, CAL_G012436, CAL_G008209, CAL_G001413, CAL_G008483, CAL_G005356

This is the pathway NAD salvage pathway V (PNC V cycle)

Identifier: PWY3O-4107
Synonyms: Preiss-Handler pathway
Pathway class: NAD Biosynthesis
Linked pathways: β-nicotinate D-ribonucleotide -> NAD de novo biosynthesis II (from tryptophan) -> nicotinate riboside salvage pathway I; nicotinamide -> nicotinamide riboside salvage pathway II; NAD+ -> NAD salvage pathway IV (from nicotinamide riboside)
Evidence in the reference record: computational
References: PMID 11884393

Summary (from the reference record of this pathway):
Nicotinamide adenine dinucleotide (NAD) is an essential cofactor for cellular redox reactions and energy metabolism. NAD also has been shown to be an important substrate in a variety of biological processes, including transcriptional regulation, DNA repair, calcium-dependent signaling pathways, calorie-restriction-mediated life-span extension and age-associated diseases [PMID 12736687, 12648681]. NAD appears to affect these processes by regulating the Sir2p family of NAD-dependent deacetylases (Sirtuins) [PMID 12648681]. 

There are a number of pathways for NAD biosynthesis. In yeast and most other organisms, the two major pathways are de novo synthesis of NAD (the de novo pathway) and regeneration of NAD from its nicotinamide degradation products (the NAD salvage pathway) [PMID 12972620, 12648681]. NAD is synthesized de novo from tryptophan via kynurenine [PMID 12972620]. In this pathway tryptophan is converted to nicotinic acid mononucleotide (NAMN) in 6 enzymatic steps (catalyzed by Bna1-2p, and Bna4-7p) and one non-enzymatic step [PMID 12972620]. At NAMN the de novo pathway converges with the NAD salvage pathway and the last two steps to NAD are shared [PMID 12972620, 12648681]. In the yeast NAD salvage pathway, the vitamin precursors nicotinamide and nicotinic acid are converted to NAMN, the point of convergence with the de novo pathway [PMID 12648681]. The steps from nicotinic acid to NAD were elucidated by Preiss and Handler and are sometimes referred to as the Preiss-Handler pathway [PMID 13416279, 13563526]. Yeast can also import extracellular nicotinic acid into the cell by the permease Tna1p and then convert it into NAD via the Preiss-Handler pathway [PMID 12648681].

There are four additional pathways for synthesizing NAD in yeast: two salvage pathways from the vitamin precursor nicotinamide riboside (NR) and two salvage pathways from nicotinic acid riboside (NaR) [PMID 15137942, 17482543, 17914902]. Three of these salvage pathways converge first with the NAD salvage pathway and then with the de novo pathway, while the fourth, the NR salvage pathway I, is independent of both of these pathways. In the NR salvage pathway I, NR is phosphorylated to nicotinamide mononucleotide by the kinase Nrk1p, and then adenylated to NAD by Nma1p or Nma2p [PMID 15137942]. Bacteria such as Haemophilus influenza that lack the enzymes of the de novo and Preiss-Handler pathway can synthesize NAD from NR and nicotinamide mononucleotide as well [PMID 15137942]. Humans also appear to have this NR salvage pathway [PMID 15137942]. Yeast have a second NR salvage pathway (NR salvage pathway II) that is independent of Nrk1p; in NR salvage pathway II NR is split into a ribosyl product and nicotinamide, which is subsequently converted to NAD via enzymes of the NAD salvage pathway and de novo pathway [PMID 17482543]. The initial steps in the two NaR salvage pathways are similar to those of the NR salvage pathways and are catalyzed by the same enzymes; Nrk1p catalyzes the first step in the NR and NaR salvage pathways I and Urh1p and Pnp1p catalyze the first steps of the NR and NaR salvage pathways II [PMID 17914902].
